Nucleotide metabolism > purines > ribonucleotide (RN) anabolism
Carpinus fangiana, MapMan bin assignment (PLAZA 5.0)

Identifier: 6.1.1
Parent bin: Nucleotide metabolism > purines
Child terms with annotated genes: Nucleotide metabolism > purines > ribonucleotide (RN) anabolism > phosphoribosyldiphosphate 5-amidotransferase (2); Nucleotide metabolism > purines > ribonucleotide (RN) anabolism > glycinamide RN synthetase (GARS) (3); Nucleotide metabolism > purines > ribonucleotide (RN) anabolism > formylglycinamidine RN synthase (3); Nucleotide metabolism > purines > ribonucleotide (RN) anabolism > aminoimidazole RN synthase (4); Nucleotide metabolism > purines > ribonucleotide (RN) anabolism > aminoimidazole RN carboxylase (1); Nucleotide metabolism > purines > ribonucleotide (RN) anabolism > N-succinyl 5-aminoimidazole-4-carboxamide RN synthase (2); Nucleotide metabolism > purines > ribonucleotide (RN) anabolism > bifunctional 5-aminoimidazole-4-carboxamide RN transformylase and IMP cyclohydrolase (2)

Nucleotide metabolism > purines > ribonucleotide (RN) anabolism > phosphoribosyldiphosphate 5-amidotransferase (2):
- Cfa005122
- Cfa026961

Nucleotide metabolism > purines > ribonucleotide (RN) anabolism > glycinamide RN synthetase (GARS) (3):
Cfa023437 Cfa004480 Cfa022594

Nucleotide metabolism > purines > ribonucleotide (RN) anabolism > formylglycinamidine RN synthase (3):
Cfa001433, Cfa014646, Cfa023973

Nucleotide metabolism > purines > ribonucleotide (RN) anabolism > aminoimidazole RN synthase (4):
Cfa005833, Cfa005835, Cfa005838, Cfa023437

Nucleotide metabolism > purines > ribonucleotide (RN) anabolism > aminoimidazole RN carboxylase (1):
- Cfa025150

Nucleotide metabolism > purines > ribonucleotide (RN) anabolism > N-succinyl 5-aminoimidazole-4-carboxamide RN synthase (2):
- Cfa013712
- Cfa024383

Nucleotide metabolism > purines > ribonucleotide (RN) anabolism > bifunctional 5-aminoimidazole-4-carboxamide RN transformylase and IMP cyclohydrolase (2):
- Cfa000680
- Cfa000681
